PpGpp biosynthesis in Paenibacillus tyrphae

Class: Purine metabolism. Proteins placed by automatic annotation (unreviewed entries).

Sub-pathway: ppGpp from GTP
Step 1 of 2: GTP diphosphokinase (EC 2.7.6.5). Genes: ET33_20310 (A0A081NWW5)
  GTP + ATP = guanosine 3'-diphosphate 5'-triphosphate + AMP [RHEA:22088]

Not placed at a step:
Other members. Genes: ET33_05290 (A0A081P331), ET33_34985 (A0A081P6E7)
